Chorismate biosynthesis in Rodentibacter mrazii

Class: Metabolic intermediate biosynthesis. Proteins placed by automatic annotation (unreviewed entries).

Sub-pathway: chorismate from D-erythrose 4-phosphate and phosphoenolpyruvate
Step 1 of 7: 3-deoxy-7-phosphoheptulonate synthase (EC 2.5.1.54). Genes: BKK47_04460 (A0A1V3IH52)
  D-erythrose 4-phosphate + phosphoenolpyruvate + H2O = 7-phospho-2-dehydro-3-deoxy-D-arabino-heptonate + phosphate [RHEA:14717]
Step 2 of 7: 3-dehydroquinate synthase (EC 4.2.3.4). Genes: aroB (BKK47_07935, A0A1V3IE00)
  7-phospho-2-dehydro-3-deoxy-D-arabino-heptonate = 3-dehydroquinate + phosphate [RHEA:21968]
Step 3 of 7: 3-dehydroquinate dehydratase (EC 4.2.1.10). Genes: aroQ (BKK47_05560, A0A1V3IH05)
  3-dehydroquinate = 3-dehydroshikimate + H2O [RHEA:21096]
Step 4 of 7: shikimate dehydrogenase (NADP(+)) (EC 1.1.1.25). Genes: aroE (BKK47_07705, A0A1V3IEK5)
  shikimate + NADP(+) = 3-dehydroshikimate + NADPH + H(+) [RHEA:17737]
Step 5 of 7: shikimate kinase (EC 2.7.1.71). Genes: aroK (BKK47_07930, A0A1V3IE40)
  shikimate + ATP = 3-phosphoshikimate + ADP + H(+) [RHEA:13121]
Step 6 of 7: 3-phosphoshikimate 1-carboxyvinyltransferase (EC 2.5.1.19). Genes: aroA (BKK47_11850, A0A1V3I8M3)
  3-phosphoshikimate + phosphoenolpyruvate = 5-O-(1-carboxyvinyl)-3-phosphoshikimate + phosphate [RHEA:21256]
Step 7 of 7: chorismate synthase (EC 4.2.3.5). Genes: aroC (BKK47_10670, A0A1V3ID45)
  5-O-(1-carboxyvinyl)-3-phosphoshikimate = chorismate + phosphate [RHEA:21020]
